Isopentenyl diphosphate biosynthesis via DXP pathway in Prunus yedoensis var. nudiflora

Class: Isoprenoid biosynthesis. Proteins placed by automatic annotation (unreviewed entries).

Sub-pathway: isopentenyl diphosphate from 1-deoxy-D-xylulose 5-phosphate
Step 1 of 6: 1-deoxy-D-xylulose-5-phosphate reductoisomerase (EC 1.1.1.267). Genes: Pyn_40242 (A0A314XJH3), Pyn_01593 (A0A314Z4X0)
  2-C-methyl-D-erythritol 4-phosphate + NADP(+) = 1-deoxy-D-xylulose 5-phosphate + NADPH + H(+) [RHEA:13717]
Step 4 of 6: 2-C-methyl-D-erythritol 2,4-cyclodiphosphate synthase (EC 4.6.1.12). Genes: Pyn_39848 (A0A314XZ60), Pyn_26901 (A0A314ZII3)
  4-CDP-2-C-methyl-D-erythritol 2-phosphate = 2-C-methyl-D-erythritol 2,4-cyclic diphosphate + CMP [RHEA:23864]

Not placed at a step:
Other members. Genes: Pyn_13792 (A0A314YJT6), Pyn_01196 (A0A315B2G2)
